A KEGG organism pathway
Organism: Leptolyngbya sp. NIES-3755 (Prokaryotes > Bacteria > Cyanobacteriota > Leptolyngbya)
The steps and any description are KEGG's general ones. This genome's genes are matched to them by orthology.

Reactions:
  3-Oxopropanoate => Acetyl-CoA. 3-Oxopropanoate + CoA + NAD+ <=> Acetyl-CoA + CO2 + NADH + H+ (R00705, EC 1.2.1.18, 1.2.1.27). Catalysed by malonate-semialdehyde dehydrogenase (acetylating) / methylmalonate-semialdehyde dehydrogenase: LEP3755_42470.
  3-Oxopropanoate => Acetyl-CoA. 3-Oxopropanoate + CoA + NADP+ <=> Acetyl-CoA + CO2 + NADPH + H+ (R00706, EC 1.2.1.18). Catalysed by malonate-semialdehyde dehydrogenase (acetylating) / methylmalonate-semialdehyde dehydrogenase: LEP3755_42470.
  3-Oxopropanoate <=> beta-Alanine. L-Alanine + 3-Oxopropanoate <=> Pyruvate + beta-Alanine (R00907, EC 2.6.1.18). Catalysed by beta-alanine--pyruvate transaminase: LEP3755_60990.
  beta-Alanine => Pantothenate. ATP + (R)-Pantoate + beta-Alanine <=> AMP + Diphosphate + Pantothenate (R02473, EC 6.3.2.1). Catalysed by pantoate ligase / CMP/dCMP kinase: LEP3755_18650.
  3-Ureidopropionate <=> beta-Alanine. 3-Ureidopropionate + H2O <=> beta-Alanine + CO2 + Ammonia (R00905, EC 3.5.1.6). Catalysed by beta-ureidopropionase / N-carbamoyl-L-amino-acid hydrolase: LEP3755_32340.

Name of this pathway: beta-Alanine metabolism - Leptolyngbya sp. NIES-3755
KEGG pathway len00410
Class: Metabolism > Metabolism of other amino acids
